EMBL GEMs Streptomyces albireticuli SMD11: TCA cycle
Organism: Streptomyces albireticuli SMD11
4 reactions and 5 genes.
The model file names no subsystems; reactions are grouped by the subsystem or pathway that their identifiers have in BiGG, VMH, KEGG or MetaCyc, so a group may be only a fragment of its pathway.

- 2-Oxoglutarate + CoA + H+ + Oxidized ferredoxin → CO2 + Succinyl-CoA + Reduced ferredoxin in the cytosol. 2-oxoglutarate synthase (rev) (EC 1.2.7.3), no gene assigned.
- ATP + Bicarbonate + Pyruvate → ADP + H+ + Oxaloacetate + Phosphate in the cytosol. Pyruvate carboxylase (EC 6.4.1.1), encoded by WP_087924728.1 or WP_087925866.1.
- NAD+ + Dihydrolipoamide → H+ + NADH + Lipoamide in the cytosol. Pyruvate dehydrogenase (dihydrolipoamide dehydrogenase) reversible (EC 1.8.1.4), encoded by WP_087928416.1 or (WP_087926561.1 and WP_087929198.1).
- 2-Oxoglutarate + H+ + Lipoamide ⇌ CO2 + S Succinyldihydrolipoamide in the cytosol. Oxoglutarate dehydrogenase (lipoamide) (EC 1.2.4.2), no gene assigned.

Genes: WP_087924728.1, WP_087925866.1, WP_087928416.1, WP_087926561.1, WP_087929198.1